19 > 1 > 1 > 1 > 1 > 3 > 3
Solanum tuberosum, MapMan bin assignment (Mercator4 v7, UniTato)

Identifier: 19.1.1.1.1.3.3
Parent bin: Protein homeostasis > protein quality control > ER Quality Control (ERQC) machinery > calnexin/calreticulin chaperone system > CNX-CRT cycle > POD1-SUN-CRT3 ER luminal chaperone complex

Genes assigned to this bin (2):
- Soltu.DM.05G026920
- Soltu.DM.04G018070
